Phenylacetate degradation in Streptomyces calvus

Class: Aromatic compound metabolism. Proteins placed by automatic annotation (unreviewed entries).

Member: phenylacetate--CoA ligase (EC 6.2.1.30). Genes: paaF (CD934_02390, A0A514JK04)
  2-phenylacetate + ATP + CoA = phenylacetyl-CoA + AMP + diphosphate [RHEA:20956]
